Plant-pathogen interaction - Daucus carota (carrot)
KEGG pathway dcr04626
Organism: Daucus carota (carrot) (Eukaryotes > Plants > Eudicots > Parsley family)
The steps and any description are KEGG's general ones. This genome's genes are matched to them by orthology.
Class: Organismal Systems > Environmental adaptation

Plants lack animal-like adaptive immunity mechanisms, and therefore have evolved a specific system with multiple layers against invading pathogens. The primary response includes the perception of pathogens by cell-surface pattern-recognition receptors (PRRs) and is referred to as PAMP-triggered immunity (PTI). Activation of FLS2 and EFR triggers MAPK signaling pathway that activates defense genes for antimictobial compounds. The increase in the cytosolic Ca2+ concentration is also a regulator for production of reactive oxygen species and localized programmed cell death/hypersensitive response. The secondary response is called effector-triggered immunity (ETI). Pathogens can acquire the ability to suppress PTI by directly injecting effector proteins into the plant cell through secretion systems. In addition, pathogens can manipulate plant hormone signaling pathways to evade host immune responses using coronatine toxin. Some plants possess specific intracellular surveillance proteins (R proteins) to monitor the presence of pathogen virulence proteins. This ETI occurs with localized programmed cell death to arrest pathogen growth, resulting in cultivar-specific disease resistance.

## Interactions and regulation (reference wiring, genes placed by orthology)
- Key: -> activation, -| inhibition, => induced expression, =| repressed expression, --- binding, -+- dissociation, ..> indirect effect, -/- lost interaction, ... state change.
- Calcium cation -> 108192320 [CPK] group (108192320 [CPK], 108192875 [CPK], 108193367 [CPK], 108193429 [CPK], 108196476 [CPK], 108196580 [CPK], 108196645 [CPK], 108201375 [CPK], 108202594 [CPK], 108202750 [CPK], 108204603 [CPK], 108205306 [CPK], 108207330 [CPK], 108208702 [CPK], 108208734 [CPK], 108208908 [CPK], 108209509 [CPK], 108211229 [CPK], 108214046 [CPK], 108214122 [CPK], 108214698 [CPK], 108215270 [CPK], 108217643 [CPK], 108217859 [CPK], 108217893 [CPK], 108218428 [CPK], 108218889 [CPK], 108218917 [CPK], 108219294 [CPK], 108221936 [CPK], 108221997 [CPK], 108223190 [CPK], 108223247 [CPK], 108226553 [CPK], 108226902 [CPK], 108226903 [CPK], 108227049 [CPK], 108227086 [CPK], 108227172 [CPK], 108227737 [CPK], 108227798 [CPK], 108227856 [CPK]); 108195772 [RBOH]
- 108192320 [CPK] group -> 108195772 [RBOH] (phosphorylation)

## Genes
- 108192320: calcium-dependent protein kinase 30 [K13412; EC 2.7.11.1]
- 108192875: calcium-dependent protein kinase 18 isoform X1 [K13412; EC 2.7.11.1]
- 108193367: calcium-dependent protein kinase 34 [K13412; EC 2.7.11.1]
- 108193429: calcium-dependent protein kinase 10 [K13412; EC 2.7.11.1]
- 108196476: calcium-dependent protein kinase 7 [K13412; EC 2.7.11.1]
- 108196580: CDPK-related protein kinase [K13412; EC 2.7.11.1]
- 108196645: calcium-dependent protein kinase 18 [K13412; EC 2.7.11.1]
- 108201375: calcium-dependent protein kinase 17 [K13412; EC 2.7.11.1]
- 108202594: calcium-dependent protein kinase 24 [K13412; EC 2.7.11.1]
- 108202750: calcium-dependent protein kinase 8 [K13412; EC 2.7.11.1]
- 108204603: calcium-dependent protein kinase [K13412; EC 2.7.11.1]
- 108205306: CDPK-related kinase 3 [K13412; EC 2.7.11.1]
- 108207330: calcium-dependent protein kinase 24 [K13412; EC 2.7.11.1]
- 108208702: calcium-dependent protein kinase [K13412; EC 2.7.11.1]
- 108208734: calcium-dependent protein kinase 26 [K13412; EC 2.7.11.1]
- 108208908: calcium-dependent protein kinase 1 [K13412; EC 2.7.11.1]
- 108209509: calcium-dependent protein kinase 1 [K13412; EC 2.7.11.1]
- 108211229: calcium-dependent protein kinase 20 [K13412; EC 2.7.11.1]
- 108214046: calcium-dependent protein kinase SK5 [K13412; EC 2.7.11.1]
- 108214122: calcium-dependent protein kinase 29 [K13412; EC 2.7.11.1]
- 108214698: CDPK-related protein kinase [K13412; EC 2.7.11.1]
- 108215270: calcium-dependent protein kinase 11 [K13412; EC 2.7.11.1]
- 108217643: calcium-dependent protein kinase 26 [K13412; EC 2.7.11.1]
- 108217859: calcium-dependent protein kinase 11 [K13412; EC 2.7.11.1]
- 108217893: calcium-dependent protein kinase 24 [K13412; EC 2.7.11.1]
- 108218428: calcium-dependent protein kinase 7 [K13412; EC 2.7.11.1]
- 108218889: calcium-dependent protein kinase 1 [K13412; EC 2.7.11.1]
- 108218917: calcium-dependent protein kinase 13 [K13412; EC 2.7.11.1]
- 108219294: calcium-dependent protein kinase 20 [K13412; EC 2.7.11.1]
- 108221936: calcium-dependent protein kinase 18 isoform X2 [K13412; EC 2.7.11.1]
- 108221997: calcium-dependent protein kinase 20 [K13412; EC 2.7.11.1]
- 108223190: calcium-dependent protein kinase 13 [K13412; EC 2.7.11.1]
- 108223247: calcium-dependent protein kinase 1 [K13412; EC 2.7.11.1]
- 108226553: calcium and calcium/calmodulin-dependent serine/threonine-protein kinase [K13412; EC 2.7.11.1]
- 108226902: calcium-dependent protein kinase 2 [K13412; EC 2.7.11.1]
- 108226903: calcium-dependent protein kinase 9-like [K13412; EC 2.7.11.1]
- 108227049: calcium-dependent protein kinase 8 [K13412; EC 2.7.11.1]
- 108227086: calcium-dependent protein kinase 17 [K13412; EC 2.7.11.1]
- 108227172: calcium-dependent protein kinase 10 isoform X1 [K13412; EC 2.7.11.1]
- 108227737: CDPK-related kinase 7 [K13412; EC 2.7.11.1]
- 108227798: calcium-dependent protein kinase SK5 [K13412; EC 2.7.11.1]
- 108227856: calcium-dependent protein kinase 8 [K13412; EC 2.7.11.1]
- 108195772: respiratory burst oxidase homolog protein [K13447; EC 1.6.3.-, 1.11.1.-]

## Compounds on the reference map, across all species
Hydrogen peroxide; Calcium cation; Nitric oxide; Superoxide; Hydroxyl radical

## Related pathways
- Endocytosis
